L-methionine biosynthesis via de novo pathway in Trichoderma citrinoviride

Class: Amino-acid biosynthesis. Proteins placed by automatic annotation (unreviewed entries).

Sub-pathway: L-homoserine from L-aspartate
Step 2 of 3: aspartate-semialdehyde dehydrogenase (EC 1.2.1.11). Genes: BBK36DRAFT_1195681 (A0A2T4BGI5)
  L-aspartate 4-semialdehyde + phosphate + NADP(+) = 4-phospho-L-aspartate + NADPH + H(+) [RHEA:24284]
Step 3 of 3: homoserine dehydrogenase (EC 1.1.1.3). Genes: BBK36DRAFT_1135845 (A0A2T4B5F6)
  L-homoserine + NADP(+) = L-aspartate 4-semialdehyde + NADPH + H(+) [RHEA:15761]

Not placed at a step:
Other members. Genes: BBK36DRAFT_1119594 (A0A2T4BB08)
